MapMan bin: Cytoskeleton organisation > plastid movement
Species: Solanum lycopersicum
Database: MapMan bin assignment (MapMan store resource 539)
Identifier: 20.5
Parent bin: Cytoskeleton organisation
Child terms with annotated genes: Cytoskeleton organisation > plastid movement > motility factor (CHUP) (1); Cytoskeleton organisation > plastid movement > accessory motility factor (KAC) (1); Cytoskeleton organisation > plastid movement > actin filament-bundling factor (THRUMIN) (1); Cytoskeleton organisation > plastid movement > actin stability factor (PMI1) (1); Cytoskeleton organisation > plastid movement > actin stability co-factor (PMIR) (3); Cytoskeleton organisation > plastid movement > actin filament reorganisation factor (JAC1) (1); Cytoskeleton organisation > plastid movement > WEB1-PMI2 actin filament reorganisation complex (3)

Cytoskeleton organisation > plastid movement > motility factor (CHUP) (1):
LOC101267989

Cytoskeleton organisation > plastid movement > accessory motility factor (KAC) (1):
- Solyc11g010560

Cytoskeleton organisation > plastid movement > actin filament-bundling factor (THRUMIN) (1):
LOC101252103

Cytoskeleton organisation > plastid movement > actin stability factor (PMI1) (1):
- LOC101255738 (protein PLASTID MOVEMENT IMPAIRED 1)

Cytoskeleton organisation > plastid movement > actin stability co-factor (PMIR) (3):
- LOC101248011 (protein PLASTID MOVEMENT IMPAIRED 1-RELATED 1)
- LOC101249285 (protein PLASTID MOVEMENT IMPAIRED 1-RELATED 2-like)
- LOC101249939 (protein PLASTID MOVEMENT IMPAIRED 1-RELATED 1)

Cytoskeleton organisation > plastid movement > actin filament reorganisation factor (JAC1) (1):
LOC101252682

Cytoskeleton organisation > plastid movement > WEB1-PMI2 actin filament reorganisation complex (3):
LOC101257678 LOC101261382 LOC101264192
